Pathway: Exopolysaccharide biosynthesis - Phyllobacterium pellucidum
KEGG pathway pped00543
Organism: Phyllobacterium pellucidum (Prokaryotes > Bacteria > Alphaproteobacteria > Phyllobacterium)
Projected from a reference pathway through KEGG orthologs, so not all of it need apply to this organism.
Only part of this genome's gene assignments is listed here.
Class: Metabolism > Glycan biosynthesis and metabolism

Extracellular polysaccharides or exopolysaccharides (EPS) are diverse macromolecules synthesized by microorganisms and secreted into the surrounding environment. Major parts of biofilms for bacterial communities are formed by exopolysaccharides, such as colonic acid, alginate, Psl polysaccharide, poly-N-acetyl-glucosamine and vibrio polysaccharide. Other examples of EPSs include amylovoran and stewartan in plant-pathogenic bacteria, as well as industrially used xanthan.

## Genes
  cysE (LLE51_010000): serine O-acetyltransferase [K00640; EC 2.3.1.30]
